AGORA2 Escherichia coli ERR2221398: Reactions with no subsystem
Organism: Escherichia coli ERR2221398
31 reactions and 13 genes.

reaction | equation | compartment | EC | gene rule | PMID
ATPS4pp: ATP synthase (four protons for one ATP), periplasmatic | ADP [cytosol] + 4 proton [periplasm] + hydrogenphosphate [cytosol] → ATP [cytosol] + Water [cytosol] + 3 proton [cytosol] | several | - | - | -
CYTBDpp: cytochrome oxidase bd (ubiquinol-8: 2 protons), periplasmatic | 2 proton [cytosol] + 0.5 O2 [cytosol] + Ubiquinol-8 [cytosol] → Water [cytosol] + 2 proton [periplasm] + Ubiquinone-8 [cytosol] | several | - | - | -
FDH2pp: formate dehydrogenase (quinone-8: 2 protons), periplasmatic | Formate [cytosol] + 3 proton [cytosol] + Ubiquinone-8 [cytosol] → Carbon dioxide [cytosol] + 2 proton [periplasm] + Ubiquinol-8 [cytosol] | several | - | - | -
FDMO: FMNH2-dependent monooxygenase | Reduced FMN + Isethionic acid + O2 → FMN + glycolaldehyde + Water + proton + Sulfite | cytosol | 1.14.14.5 | ERR2221398.contigs.RAST.CDS.2542 | -
FDMO2: FMNH2-dependent monooxygenase (methanesulfonate) | Reduced FMN + methanesulfonate + O2 → formaldehyde + FMN + Water + proton + Sulfite | cytosol | 1.14.14.34, 1.14.14.5, 1.14.14. | ERR2221398.contigs.RAST.CDS.2542 | -
FDMO3: FMNH2-dependent monooxygenase (ethanesulfonate) | ethanesulfonate + Reduced FMN + O2 → Acetaldehyde + FMN + Water + proton + Sulfite | cytosol | - | ERR2221398.contigs.RAST.CDS.2542 | -
FDMO4: FMNH2-dependent monooxygenase (butanesulfonate) | butanesulfonate + Reduced FMN + O2 → Butanal + FMN + Water + proton + Sulfite | cytosol | 1.14.14.5 | ERR2221398.contigs.RAST.CDS.2542 | -
FDMO5: FMN-dependent monooxygenase (hexanesulfonate) | Reduced FMN + hexanesulfonate + O2 → FMN + Water + proton + hexanal + Sulfite | cytosol | - | ERR2221398.contigs.RAST.CDS.2542 | -
FDMO6: FMNH2-dependent monooxygenase (sulfoacetate) | Reduced FMN + O2 + sulfoacetate → FMN + glyoxylate + Water + proton + Sulfite | cytosol | - | ERR2221398.contigs.RAST.CDS.2542 | -
FRDO: frdo | Reduced ferredoxin + Nicotinamide adenine dinucleotide phosphate → Oxidized ferredoxin + proton + Nicotinamide adenine dinucleotide phosphate - reduced | cytosol | 1.18.1.2 | ERR2221398.contigs.RAST.CDS.750 | -
HYD4: hydrogen:ferredoxin oxidoreductase | Reduced ferredoxin → Oxidized ferredoxin + Hydrogen | cytosol | 1.12.7.2 | - | -
HYD1pp: hydrogenase (ubiquinone-8: 2 protons), periplasmatic | Hydrogen [cytosol] + 2 proton [cytosol] + Ubiquinone-8 [cytosol] → 2 proton [periplasm] + Ubiquinol-8 [cytosol] | several | - | - | -
HYD2pp: Hydrogenase (menaquinone8: 2 protons), periplasmatic | Hydrogen [cytosol] + 2 proton [cytosol] + Menaquinone 8 [cytosol] → 2 proton [periplasm] + Menaquinol 8 [cytosol] | several | - | - | -
CYTBD2pp: cytochrome oxidase bd (menaquinol-8: 2 protons), periplasmatic | 2 proton [cytosol] + Menaquinol 8 [cytosol] + 0.5 O2 [cytosol] → Water [cytosol] + 2 proton [periplasm] + Menaquinone 8 [cytosol] | several | - | - | -
NADH10: NADH dehydrogenase (menaquinone-8 & 0 protons) | proton + Menaquinone 8 + Nicotinamide adenine dinucleotide - reduced → Menaquinol 8 + Nicotinamide adenine dinucleotide | cytosol | 1.6.5.3 | ERR2221398.contigs.RAST.CDS.2369 | -
DMSOR1: Dimethyl sulfoxide reductase (Menaquinol 8) | Dimethyl sulfoxide + Menaquinol 8 → Dimethyl sulfide + Water + Menaquinone 8 | cytosol | 1.8.5.3 | ERR2221398.contigs.RAST.CDS.2582 and ERR2221398.contigs.RAST.CDS.2584 and ERR2221398.contigs.RAST.CDS.2583 | -
bio1 | 0.0030965 10-Formyltetrahydrofolate + 0.0030965 2-Demethylmenaquinone 8 + 0.0030965 5-Methyltetrahydrofolate + 0.0030965 acyl carrier protein + 0.025011 Peptidoglycan polymer (n subunits) + 0.0030965 Adenosylcobalamin + 0.42793 L-alanine + 0.0030965 S-Adenosyl-L-methionine + 0.2467 L-arginine + 0.20083 L-asparagine + 0.20083 L-aspartate + 40.1102 ATP + 0.0030965 calcium(2+) + 0.0030965 Chloride + 0.010648 cardiolipin (tetraoctadecanoyl, n-C18:0) + 0.010648 cardiolipin (14-methyl-hexadecanoyl, anteiso-C17) + 0.010648 cardiolipin (15-methyl-hexadecanoyl, iso-C17) + 0.0030965 Coenzyme A + 0.0030965 Co2+ + 0.025011 core oligosaccharide lipid A + 0.084104 CTP + 0.0030965 Cu2+ + 0.076147 L-cysteine + 0.015824 dATP + 0.016217 dCTP + 0.016217 dGTP + DNA replication + 0.02504 dTDP-L-rhamnose + 0.015824 dTTP + 0.0030965 Flavin adenine dinucleotide oxidized + 0.0030965 Fe2+ + 0.0030965 Fe3+ + 0.21909 L-glutamine + 0.21909 L-glutamate + 0.50987 Glycine + 0.0030965 Reduced glutathione + 0.13541 GTP + 35.5403 Water + 0.079264 L-histidine + 0.2418 L-isoleucine + 0.0030965 potassium + 0.02504 KDO(2)-lipid IV(A) with laurate + 0.37539 L-leucine + 0.28544 L-lysine + 0.1278 L-methionine + 0.0030965 magnesium + 0.0030965 Mn2+ + 0.0030965 Menaquinone 8 + 0.0030965 Nicotinamide adenine dinucleotide + 0.0030965 Nicotinamide adenine dinucleotide phosphate + 0.010648 phosphatidylethanolamine (dioctadecanoyl, n-C18:0) + 0.010648 Phosphatidylethanolamine (14-methyl-hexadecanoyl, anteiso-C17) + 0.010648 Phosphatidylethanolamine (15-methyl-hexadecanoyl, iso-C17) + 0.010648 Phosphatidylglycerol (dioctadecanoyl, n-C18:0) + 0.010648 Phosphatidylglycerol (14-methyl-hexadecanoyl, anteiso-C17) + 0.010648 Phosphatidylglycerol (15-methyl-hexadecanoyl, iso-C17) + 0.15452 L-phenylalanine + 0.0030965 Protoheme + 0.18435 L-proline + Protein biosynthesis + 0.0030965 Putrescine + 0.0030965 Pyridoxal 5-phosphate + 0.0030965 Ubiquinone-8 + 0.0030965 Riboflavin + RNA transcription + 0.17946 L-serine + 0.0030965 Siroheme + 0.0030965 sulfate + 0.0030965 Spermidine + 0.0030965 5,6,7,8-Tetrahydrofolate + 0.0030965 Thiamine diphosphate + 0.21107 L-threonine + 0.047202 L-tryptophan + 0.12068 L-tyrosine + 0.025011 Undecaprenyl diphosphate + 0.090832 UTP + 0.35223 L-valine + 0.0030965 Zinc → 0.025011 Peptidoglycan polymer (n-1 subunits) + 40 ADP + 0.0030965 apoprotein + Produced biomass + 0.0030965 Cobinamide + 0.0030965 5,6-Dimethylbenzimidazole + 40 proton + 39.9969 hydrogenphosphate + 0.4846 Diphosphate | cytosol | - | - | -
NO3R2pp: Nitrate reductase (Menaquinol-8), periplasmatic | 2 proton [cytosol] + Menaquinol 8 [cytosol] + Nitrate [cytosol] → Water [cytosol] + 2 proton [periplasm] + Menaquinone 8 [cytosol] + Nitrite [cytosol] | several | - | - | -
NTRIR2x: nitrite Reductase (NADH) | 5 proton + 3 Nicotinamide adenine dinucleotide - reduced + Nitrite → 2 Water + 3 Nicotinamide adenine dinucleotide + Ammonium | cytosol | 1.7.1.15 | ERR2221398.contigs.RAST.CDS.1518 and unknown gene and ERR2221398.contigs.RAST.CDS.1517 | -
NTRIR2y: Nitrite reductase (NADP) | 5 proton + 3 Nicotinamide adenine dinucleotide phosphate - reduced + Nitrite → 2 Water + 3 Nicotinamide adenine dinucleotide phosphate + Ammonium | cytosol | 1.7.1.4 | ERR2221398.contigs.RAST.CDS.1518 or ERR2221398.contigs.RAST.CDS.1517 | -
NTRIR5: Cytochrome c nitrite reductase | 6 Ferricytochrome c + 2 Water + Ammonium ⇌ 6 Ferrocytochrome C + 8 proton + Nitrite | cytosol | 1.7.2.2 | ERR2221398.contigs.RAST.CDS.2069 | -
TMAOR1: Trimethylamine N-oxide reductase (menaquinol 8) | proton + Menaquinol 8 + Trimethylamine N-oxide → Water + Menaquinone 8 + trimethylamine | cytosol | 1.6.6.9 | ERR2221398.contigs.RAST.CDS.2584 and ERR2221398.contigs.RAST.CDS.2583 and ERR2221398.contigs.RAST.CDS.2582 | -
TMAOR1epp: Trimethylamine N-oxide reductase menaquinol 8 (extracellular) irreversible, periplasmatic | proton [periplasm] + Menaquinol 8 [cytosol] + Trimethylamine N-oxide [periplasm] → Water [periplasm] + Menaquinone 8 [cytosol] + trimethylamine [periplasm] | several | - | - | -
TMAOR2epp: Trimethylamine N-oxide reductase demethylmenaquinol 8 (extracellular), periplasmatic | 2-Demethylmenaquinol 8 [cytosol] + proton [periplasm] + Trimethylamine N-oxide [periplasm] ⇌ 2-Demethylmenaquinone 8 [cytosol] + Water [periplasm] + trimethylamine [periplasm] | several | - | - | -
HYD3: Hydrogenase (Demethylmenaquinone-8: 2 protons) | 2-Demethylmenaquinone 8 + Hydrogen → 2-Demethylmenaquinol 8 | cytosol | 1.12.99.6 | (ERR2221398.contigs.RAST.CDS.3700 or ERR2221398.contigs.RAST.CDS.2502) and (ERR2221398.contigs.RAST.CDS.2503 or ERR2221398.contigs.RAST.CDS.3703) | -
DMSOR2: Dimethyl sulfoxide reductase (Demethylmenaquinol 8) | 2-Demethylmenaquinol 8 + Dimethyl sulfoxide → 2-Demethylmenaquinone 8 + Dimethyl sulfide + Water | cytosol | 1.8.5.3 | ERR2221398.contigs.RAST.CDS.2584 and ERR2221398.contigs.RAST.CDS.2583 and ERR2221398.contigs.RAST.CDS.2582 | -
NADH9: NADH dehydrogenase (demethylmenaquinone-8 & 0 protons) | 2-Demethylmenaquinone 8 + proton + Nicotinamide adenine dinucleotide - reduced → 2-Demethylmenaquinol 8 + Nicotinamide adenine dinucleotide | cytosol | 1.6.5.3 | ERR2221398.contigs.RAST.CDS.2369 | -
TMAOR2: Trimethylamine N-oxide reductase (demethylmenaquinol 8) | 2-Demethylmenaquinol 8 + proton + Trimethylamine N-oxide → 2-Demethylmenaquinone 8 + Water + trimethylamine | cytosol | 1.6.6.9 | ERR2221398.contigs.RAST.CDS.2582 and ERR2221398.contigs.RAST.CDS.2583 and ERR2221398.contigs.RAST.CDS.2584 | -
NADH5: NADH dehydrogenase (ubiquinone-8 ) | proton + Nicotinamide adenine dinucleotide - reduced + Ubiquinone-8 → Nicotinamide adenine dinucleotide + Ubiquinol-8 | cytosol | 1.6.5.3 | ERR2221398.contigs.RAST.CDS.2369 | -
NADH6pp: NADH dehydrogenase (ubiquinone-8 & 3.5 protons), periplasmatic | 4.5 proton [cytosol] + Nicotinamide adenine dinucleotide - reduced [cytosol] + Ubiquinone-8 [cytosol] → 3.5 proton [periplasm] + Nicotinamide adenine dinucleotide [cytosol] + Ubiquinol-8 [cytosol] | several | - | - | -
NO3R1pp: Nitrate reductase (Ubiquinol-8), periplasmatic | 2 proton [cytosol] + Nitrate [cytosol] + Ubiquinol-8 [cytosol] → Water [cytosol] + 2 proton [periplasm] + Nitrite [cytosol] + Ubiquinone-8 [cytosol] | several | - | - | -